Organism: Alkalispirochaeta americana. Proteins placed by automatic annotation (unreviewed entries).

Sub-pathway: 5-amino-1-(5-phospho-D-ribosyl)imidazole from N(2)-formyl-N(1)-(5-phospho-D-ribosyl)glycinamide
Step 1 of 2: phosphoribosylformylglycinamidine synthase (EC 6.3.5.3). Genes: purL (SAMN05920897_11462, A0A1N6VCA8)
  N(2)-formyl-N(1)-(5-phospho-beta-D-ribosyl)glycinamide + L-glutamine + ATP + H2O = 2-formamido-N(1)-(5-O-phospho-beta-D-ribosyl)acetamidine + L-glutamate + ADP + phosphate + H(+) [RHEA:17129]
Step 1 of 2: phosphoribosylformylglycinamidine synthase (EC 6.3.5.3); glutaminase (EC 3.5.1.2). Genes: purQ (SAMN05920897_11464, A0A1N6VCT5)
  N(2)-formyl-N(1)-(5-phospho-beta-D-ribosyl)glycinamide + L-glutamine + ATP + H2O = 2-formamido-N(1)-(5-O-phospho-beta-D-ribosyl)acetamidine + L-glutamate + ADP + phosphate + H(+) [RHEA:17129]
  L-glutamine + H2O = L-glutamate + NH4(+) [RHEA:15889]
Step 2 of 2: phosphoribosylformylglycinamidine cyclo-ligase (EC 6.3.3.1). Genes: purM (SAMN05920897_11463, A0A1N6VC94)
  2-formamido-N(1)-(5-O-phospho-beta-D-ribosyl)acetamidine + ATP = 5-amino-1-(5-phospho-beta-D-ribosyl)imidazole + ADP + phosphate + H(+) [RHEA:23032]

Sub-pathway: 5-amino-1-(5-phospho-D-ribosyl)imidazole-4-carboxylate from 5-amino-1-(5-phospho-D-ribosyl)imidazole (N5-CAIR route)
Step 1 of 2: 5-(carboxyamino)imidazole ribonucleotide synthase (EC 6.3.4.18). Genes: purK (SAMN05920897_109109, A0A1N6T400)
  5-amino-1-(5-phospho-beta-D-ribosyl)imidazole + hydrogencarbonate + ATP = 5-carboxyamino-1-(5-phospho-D-ribosyl)imidazole + ADP + phosphate + 2 H(+) [RHEA:19317]
Step 2 of 2: 5-(carboxyamino)imidazole ribonucleotide mutase (EC 5.4.99.18). Genes: purE (SAMN05920897_109110, A0A1N6T448)
  5-carboxyamino-1-(5-phospho-D-ribosyl)imidazole + H(+) = 5-amino-1-(5-phospho-D-ribosyl)imidazole-4-carboxylate [RHEA:13193]

Sub-pathway: 5-amino-1-(5-phospho-D-ribosyl)imidazole-4-carboxamide from 5-amino-1-(5-phospho-D-ribosyl)imidazole-4-carboxylate
Step 1 of 2: phosphoribosylaminoimidazolesuccinocarboxamide synthase (EC 6.3.2.6). Genes: purC (SAMN05920897_11465, A0A1N6VCW2)
  5-amino-1-(5-phospho-D-ribosyl)imidazole-4-carboxylate + L-aspartate + ATP = (2S)-2-[5-amino-1-(5-phospho-beta-D-ribosyl)imidazole-4-carboxamido]succinate + ADP + phosphate + 2 H(+) [RHEA:22628]

Sub-pathway: N(1)-(5-phospho-D-ribosyl)glycinamide from 5-phospho-alpha-D-ribose 1-diphosphate
Step 1 of 2: amidophosphoribosyltransferase (EC 2.4.2.14). Genes: purF (SAMN05920897_11466, A0A1N6VCP0)
  5-phospho-beta-D-ribosylamine + L-glutamate + diphosphate = 5-phospho-alpha-D-ribose 1-diphosphate + L-glutamine + H2O [RHEA:14905]
Step 2 of 2: phosphoribosylamine--glycine ligase (EC 6.3.4.13). Genes: purD (SAMN05920897_101119, A0A1N6N8L9)
  5-phospho-beta-D-ribosylamine + glycine + ATP = N(1)-(5-phospho-beta-D-ribosyl)glycinamide + ADP + phosphate + H(+) [RHEA:17453]
Step 2 of 2: phosphoribosylamine--glycine ligase (EC 6.3.4.13); phosphoribosylglycinamide formyltransferase 1 (EC 2.1.2.2). Genes: purD (SAMN05920897_11467, A0A1N6VCR9)
  5-phospho-beta-D-ribosylamine + glycine + ATP = N(1)-(5-phospho-beta-D-ribosyl)glycinamide + ADP + phosphate + H(+) [RHEA:17453]
  N(1)-(5-phospho-beta-D-ribosyl)glycinamide + (6R)-10-formyltetrahydrofolate = N(2)-formyl-N(1)-(5-phospho-beta-D-ribosyl)glycinamide + (6S)-5,6,7,8-tetrahydrofolate + H(+) [RHEA:15053]

Pathway: IMP biosynthesis via de novo pathway (purine metabolism) in Alkalispirochaeta americana.
